Glutathione biosynthesis in Novosphingobium barchaimii LL02

Class: Sulfur metabolism. Proteins placed by automatic annotation (unreviewed entries).

Sub-pathway: glutathione from L-cysteine and L-glutamate
Step 2 of 2: glutathione synthase (EC 6.3.2.3). Genes: gshB (V474_09560, A0A0J7Y706)
  gamma-L-glutamyl-L-cysteine + glycine + ATP = glutathione + ADP + phosphate + H(+) [RHEA:13557]
